ACTC1: predicted functional interactions
Reactome functional interaction network. Organism: Homo sapiens.

ACTC1 has a predicted functional interaction (classifier score) with ACTA1 (0.96), ACTA2 (0.91), ACTBL2 (0.92), ACTG1 (0.97), ACTG2 (0.96), CALR (0.88), CAP1 (0.92), CAP2 (0.92), CAPZA1 (0.90), CAPZA2 (0.89), CAPZB (0.90), CCNT1 (0.93), CCT8 (0.89), CD2AP (0.89), CFL1 (0.97), CFL2 (0.97), CNN2 (0.95), CNN3 (0.95), CORO1B (0.92), CORO1C (0.92), CSRP3 (0.91), DMAP1 (0.93), DNAJA1 (0.93), DNAJA4 (0.89), DNM1L (0.88), EEF2 (0.88), FLNA (0.92), FUBP1 (0.88), HDAC6 (0.89), HNRNPD (0.88), HSPA1A (0.93), HSPD1 (0.93), KIF14 (0.88), MED1 (0.88), MYBPC3 (0.96), MYL11 (0.89), MYL12A (0.90), MYL2 (0.92), MYO18A (0.92), MYO1C (0.92), MYO5C (0.90), MYO6 (0.95), NPM1 (0.88), PA2G4 (0.89), PDCL3 (0.89), PHB2 (0.89), PIAS1 (0.89), PLEC (0.88), POTEF (0.92), RHOB (0.89), RHOC (0.89), RPL10 (0.93), RPL10A (0.93), RPL23 (0.93), RPS3A (0.93), RPS7 (0.93), RUVBL1 (0.92), SH3KBP1 (0.89), SP1 (0.93), TAGLN2 (0.95), TAGLN3 (0.88), TNNT2 (0.94), TPM1 (0.96), TPM2 (0.92), TPM3 (0.96), TPM4 (0.93), YWHAZ (0.88).